L-asparagine biosynthesis in Anas platyrhynchos platyrhynchos

Class: Amino-acid biosynthesis. Proteins placed by automatic annotation (unreviewed entries).

Sub-pathway: L-asparagine from L-aspartate (L-Gln route)
Step 1 of 1: asparagine synthase (glutamine-hydrolyzing) (EC 6.3.5.4). Genes: ASNS (U3J9N5)
  L-aspartate + L-glutamine + ATP + H2O = L-asparagine + L-glutamate + AMP + diphosphate + H(+) [RHEA:12228]
